A KEGG organism pathway
Organism: Acidianus sulfidivorans (Prokaryotes > Archaea > Thermoproteota > Acidianus)
The steps and any description are KEGG's general ones. This genome's genes are matched to them by orthology.
Only part of this genome's gene assignments is listed here.

Reactions
- (2E)-5-Methylhexa-2,4-dienoyl-CoA => 3-Hydroxy-5-methylhex-4-enoyl-CoA. (2E)-5-Methylhexa-2,4-dienoyl-CoA + H2O <=> 3-Hydroxy-5-methylhex-4-enoyl-CoA (R08093, EC 4.2.1.17). Catalysed by enoyl-CoA hydratase: DFR86_00595.
- cis-2-Methyl-5-isopropylhexa-2,5-dienoyl-CoA => 3-Hydroxy-2,6-dimethyl-5-methylene-heptanoyl-CoA. cis-2-Methyl-5-isopropylhexa-2,5-dienoyl-CoA + H2O <=> 3-Hydroxy-2,6-dimethyl-5-methylene-heptanoyl-CoA (R06411, EC 4.2.1.17). Catalysed by enoyl-CoA hydratase: DFR86_00595.
- trans-2-Methyl-5-isopropylhexa-2,5-dienoyl-CoA => 3-Hydroxy-2,6-dimethyl-5-methylene-heptanoyl-CoA. trans-2-Methyl-5-isopropylhexa-2,5-dienoyl-CoA + H2O <=> 3-Hydroxy-2,6-dimethyl-5-methylene-heptanoyl-CoA (R06412, EC 4.2.1.17). Catalysed by enoyl-CoA hydratase: DFR86_00595.

Name of this pathway: Pinene, camphor and geraniol degradation - Acidianus sulfidivorans
KEGG pathway asul00907
Class: Metabolism > Metabolism of terpenoids and polyketides
